(S)-3-hydroxy-3-methylglutaryl-CoA degradation in Pochonia chlamydosporia 170

Class: Metabolic intermediate metabolism. Proteins placed by automatic annotation (unreviewed entries).

Sub-pathway: acetoacetate from (S)-3-hydroxy-3-methylglutaryl-CoA
Step 1 of 1: hydroxymethylglutaryl-CoA lyase (EC 4.1.3.4). Genes: VFPPC_11053 (A0A179F0C3), VFPPC_01855 (A0A179GAB4)
  (3S)-3-hydroxy-3-methylglutaryl-CoA = acetoacetate + acetyl-CoA [RHEA:24404]
